Path2Models BMID000000142533: Carotenoid biosynthesis
Organism: Gloeocapsa sp. PCC 7428
15 reactions and 5 genes.
The model assigns no subsystems; reactions are grouped by the KEGG pathway of their KEGG reaction, so a group may be only a fragment of its pathway. Arrows are two-way because the pipeline did not curate directions.

reaction | equation | compartment | EC | gene rule | PMID
R07554 | (2'S)-Deoxymyxol 2'-(2,4-di-O-methyl-alpha-L-fucoside) <-> myxol-2'-dimethyl-fucoside | intracellular | 1.14.13.- | Glo7428_0561 | -
R07556 | (2'S)-Deoxymyxol 2'-alpha-L-fucoside <-> myxol-2' fucoside | intracellular | 1.14.13.- | Glo7428_0561 | -
carotenoid beta-end group lyase (decyclizing) | lycopene <-> gamma-carotene | intracellular | 5.5.1.19 | Glo7428_2174 or Glo7428_2231 | -
carotenoid beta-end group lyase (decyclizing) | all-trans-beta-carotene <-> gamma-carotene | intracellular | 5.5.1.19 | Glo7428_2174 or Glo7428_2231 | -
Geranylgeranyl-diphosphate:geranylgeranyl-diphosphate geranylgeranyltransferase | 2 Geranylgeranyl diphosphate <-> diphosphate(3-) + (1R,2R,3R)-prephytoene diphosphate | intracellular | 2.5.1.32, 2.5.1.99 | Glo7428_1901 | -
prephytoene diphosphate:geranylgeranyl-diphosphate geranylgeranyltransferase | diphosphate(3-) + 15-cis-phytoene <-> (1R,2R,3R)-prephytoene diphosphate | intracellular | 2.5.1.32 | Glo7428_1901 | -
prephytoene diphosphate:geranylgeranyl-diphosphate geranylgeranyltransferase | diphosphate(3-) + all-trans-phytoene <-> (1R,2R,3R)-prephytoene diphosphate | intracellular | 2.5.1.32, 2.5.1.99 | Glo7428_1901 | -
beta-cryptoxanthin,NADH:oxygen 3'-oxidoreductase | H2O + zeaxanthin + NAD(+) <-> H(+) + NADH(2-) + beta-cryptoxanthin + dioxygen | intracellular | 1.14.13.129 | Glo7428_0561 | -
beta-carotene,NADH:oxygen 3-oxidoreductase | beta-cryptoxanthin + H2O + NAD(+) <-> H(+) + NADH(2-) + dioxygen + all-trans-beta-carotene | intracellular | 1.14.13.129 | Glo7428_0561 | -
echinenone,NADH:oxygen 3'-oxidoreductase | H2O + 3'-hydroxyechinenone + NAD(+) <-> H(+) + NADH(2-) + echinenone + dioxygen | intracellular | 1.14.13.129 | Glo7428_0561 | -
alpha-carotene,NADH:oxygen 3-oxidoreductase | H2O + NAD(+) + zeinoxanthin <-> H(+) + NADH(2-) + alpha-carotene + dioxygen | intracellular | 1.14.13.129 | Glo7428_0561 | -
Neurosporene, hydrogen-donor:oxygen oxidoreductase | 2 H2O + lycopene + an oxidized electron acceptor <-> AH2 + dioxygen + neurosporene | intracellular | 1.3.5.6, 1.3.99.26, 1.3.99.30, 1.3.99.31 | Glo7428_1997 | -
15-cis-phytoene:acceptor oxidoreductase | 15-cis-phytoene + an oxidized electron acceptor <-> all-trans-phytofluene + AH2 | intracellular | 1.3.99.-, 1.3.99.28, 1.3.99.29, 1.3.99.30, 1.3.99.31 | Glo7428_1997 | -
15-cis-phytoene:acceptor oxidoreductase | all-trans-zeta-carotene + AH2 <-> all-trans-phytofluene + an oxidized electron acceptor | intracellular | 1.3.5.5, 1.3.99.-, 1.3.99.28, 1.3.99.29, 1.3.99.30, 1.3.99.31 | Glo7428_1997 | -
zeta-Carotene, hydrogen-donor:oxygen oxidoreductase | 2 H2O + an oxidized electron acceptor + neurosporene <-> all-trans-zeta-carotene + AH2 + dioxygen | intracellular | 1.3.5.6, 1.3.99.26, 1.3.99.28, 1.3.99.30, 1.3.99.31 | Glo7428_1997 | -